A KEGG organism pathway
Organism: Coxiella burnetii RSA 331 (Prokaryotes > Bacteria > other Gammaproteobacteria > Coxiella)
The steps and any description are KEGG's general ones. This genome's genes are matched to them by orthology.

Reactions
  Propenoyl-CoA <=> 3-Hydroxypropionyl-CoA. 3-Hydroxypropionyl-CoA <=> Propenoyl-CoA + H2O (R03045, EC 4.2.1.17). Catalysed by 3-hydroxyacyl-CoA dehydrogenase / enoyl-CoA hydratase / 3-hydroxybutyryl-CoA epimerase: COXBURSA331_A0690.
  Oxaloacetate + Propanoyl-CoA <=> 2-Methylcitrate. 2-Methylcitrate + CoA <=> Propanoyl-CoA + Oxaloacetate + H2O (R00931, EC 2.3.3.5). Catalysed by 2-methylcitrate synthase: prpC (COXBURSA331_A1176).
  2-Methylcitrate => (Z)-But-2-ene-1,2,3-tricarboxylate. 2-Methylcitrate <=> (Z)-But-2-ene-1,2,3-tricarboxylate + H2O (R04424, EC 4.2.1.79). Catalysed by 2-methylcitrate dehydratase: prpD (COXBURSA331_A1032).
  (2S,3R)-3-Hydroxybutane-1,2,3-tricarboxylate <=> Succinate. (2S,3R)-3-Hydroxybutane-1,2,3-tricarboxylate <=> Pyruvate + Succinate (R00409, EC 4.1.3.30). Catalysed by methylisocitrate lyase: prpB (COXBURSA331_A1177).
  Thiamin diphosphate + 2-Oxobutanoate => 2-(alpha-Hydroxypropyl)thiamine diphosphate. 2-Oxobutanoate + Thiamin diphosphate <=> 2-(alpha-Hydroxypropyl)thiamine diphosphate + CO2 (R10996, EC 1.2.4.4). Catalysed by 2-oxoisovalerate dehydrogenase E1 component subunit alpha: pdhA (COXBURSA331_A0754); 2-oxoisovalerate dehydrogenase E1 component subunit beta: pdhB (COXBURSA331_A0753).
  2-(alpha-Hydroxypropyl)thiamine diphosphate + Enzyme N6-(lipoyl)lysine <=> Enzyme N6-(S-propyldihydrolipoyl)lysine + Thiamin diphosphate (R10997, EC 1.2.4.4). Catalysed by 2-oxoisovalerate dehydrogenase E1 component subunit alpha: pdhA; 2-oxoisovalerate dehydrogenase E1 component subunit beta: pdhB.
  Enzyme N6-(S-propyldihydrolipoyl)lysine => Enzyme N6-(dihydrolipoyl)lysine + Propanoyl-CoA. Propanoyl-CoA + Enzyme N6-(dihydrolipoyl)lysine <=> CoA + Enzyme N6-(S-propyldihydrolipoyl)lysine (R10998, EC 2.3.1.168). Catalysed by 2-oxoisovalerate dehydrogenase E2 component (dihydrolipoyl transacylase): pdhC (COXBURSA331_A0752).
  Enzyme N6-(dihydrolipoyl)lysine => Enzyme N6-(lipoyl)lysine. Enzyme N6-(dihydrolipoyl)lysine + NAD+ <=> Enzyme N6-(lipoyl)lysine + NADH + H+ (R07618, EC 1.8.1.4). Catalysed by dihydrolipoyl dehydrogenase: lpdA (COXBURSA331_A0571).
  Acetyl-CoA => Malonyl-CoA. ATP + Acetyl-CoA + HCO3- <=> ADP + Orthophosphate + Malonyl-CoA (R00742, EC 6.4.1.2). Catalysed by acetyl-CoA carboxylase, biotin carboxylase subunit: accC (COXBURSA331_A1918); acetyl-CoA carboxylase carboxyl transferase subunit alpha: accA (COXBURSA331_A1693); acetyl-CoA carboxylase carboxyl transferase subunit beta: accD (COXBURSA331_A1054); acetyl-CoA carboxylase biotin carboxyl carrier protein: accB (COXBURSA331_A1917).
  Succinate <=> Succinyl-CoA. ATP + Succinate + CoA <=> ADP + Orthophosphate + Succinyl-CoA (R00405, EC 6.2.1.5). Catalysed by succinyl-CoA synthetase alpha subunit: sucD (COXBURSA331_A1556); succinyl-CoA synthetase beta subunit: sucC (COXBURSA331_A1557).
  Glycerone phosphate => Methylglyoxal. Glycerone phosphate <=> Methylglyoxal + Orthophosphate (R01016, EC 4.2.3.3). Catalysed by methylglyoxal synthase: mgsA (COXBURSA331_A1097).

This pathway is Propanoate metabolism - Coxiella burnetii RSA 331.
KEGG pathway cbs00640
Class: Metabolism > Carbohydrate metabolism

Modules complete in this genome
  Methylcitrate cycle (M00982)
